# Tp1g33690 targets

Organism: Thellungiella parvula
Source: PlantRegMap
Method: promoter scan with the factor's binding motif, no further support

Genes with the motif in their promoter (518):
Tp1g00050 Tp1g01130 Tp1g01440 Tp1g01850 Tp1g02270 Tp1g02940 Tp1g03120 Tp1g04630 Tp1g05250 Tp1g05490 Tp1g05720 Tp1g05780 Tp1g05790 Tp1g06340 Tp1g06380 Tp1g06520 Tp1g06890 Tp1g06980 Tp1g08650 Tp1g08660 Tp1g09070 Tp1g09520 Tp1g10250 Tp1g10280 Tp1g11130
Tp1g11350 Tp1g11920 Tp1g12870 Tp1g13630 Tp1g14210 Tp1g14740 Tp1g15060 Tp1g15200 Tp1g15760 Tp1g15800 Tp1g16060 Tp1g16180 Tp1g16190 Tp1g16640 Tp1g16870 Tp1g17820 Tp1g17830 Tp1g18330 Tp1g18610 Tp1g19420 Tp1g19920 Tp1g20360 Tp1g21370 Tp1g21380 Tp1g21920
Tp1g22670 Tp1g22950 Tp1g23060 Tp1g23090 Tp1g23400 Tp1g23430 Tp1g23690 Tp1g23720 Tp1g25710 Tp1g26000 Tp1g27810 Tp1g28140 Tp1g28560 Tp1g28610 Tp1g29280 Tp1g30590 Tp1g32720 Tp1g33830 Tp1g34020 Tp1g34440 Tp1g34820 Tp1g35870 Tp1g36220 Tp1g36320 Tp1g36750
Tp1g37160 Tp1g37990 Tp1g38210 Tp1g38660 Tp1g39320 Tp1g39780 Tp1g39810 Tp1g40190 Tp1g40320 Tp1g41150 Tp1g41610 Tp2g01150 Tp2g01380 Tp2g01430 Tp2g02010 Tp2g02290 Tp2g02960 Tp2g03890 Tp2g03940 Tp2g04710 Tp2g05690 Tp2g05870 Tp2g05910 Tp2g06960 Tp2g09260
Tp2g09280 Tp2g09970 Tp2g09980 Tp2g10250 Tp2g10290 Tp2g10510 Tp2g11680 Tp2g11900 Tp2g11980 Tp2g12330 Tp2g12650 Tp2g13030 Tp2g15160 Tp2g16740 Tp2g16810 Tp2g16930 Tp2g17050 Tp2g17380 Tp2g17410 Tp2g18610 Tp2g20320 Tp2g20530 Tp2g20890 Tp2g20920 Tp2g21060
Tp2g21070 Tp2g21840 Tp2g21940 Tp2g22330 Tp2g23050 Tp2g23510 Tp2g23770 Tp2g23860 Tp2g24160 Tp2g24710 Tp2g25220 Tp2g25280 Tp2g25390 Tp2g26070 Tp2g26090 Tp2g26330 Tp2g27050 Tp2g28570 Tp2g29010 Tp2g29170 Tp2g30710 Tp3g00130 Tp3g00260 Tp3g00270 Tp3g00400
Tp3g00440 Tp3g00560 Tp3g01740 Tp3g01760 Tp3g01810 Tp3g01940 Tp3g04790 Tp3g05290 Tp3g05910 Tp3g08230 Tp3g08360 Tp3g08610 Tp3g09180 Tp3g09380 Tp3g09500 Tp3g09510 Tp3g09700 Tp3g10100 Tp3g10150 Tp3g10950 Tp3g11360 Tp3g11380 Tp3g11440 Tp3g12060 Tp3g12910
Tp3g14100 Tp3g14380 Tp3g14830 Tp3g14950 Tp3g15490 Tp3g15610 Tp3g15910 Tp3g15940 Tp3g16150 Tp3g16210 Tp3g16690 Tp3g16920 Tp3g17070 Tp3g17260 Tp3g17610 Tp3g17870 Tp3g19540 Tp3g19990 Tp3g20800 Tp3g21220 Tp3g21310 Tp3g22950 Tp3g23560 Tp3g24610 Tp3g24630
Tp3g26130 Tp3g26590 Tp3g26900 Tp3g27730 Tp3g28110 Tp3g28600 Tp3g28970 Tp3g29330 Tp3g30410 Tp3g30600 Tp3g30660 Tp3g31460 Tp3g31480 Tp3g31510 Tp3g32040 Tp3g32860 Tp3g33200 Tp3g33370 Tp3g33480 Tp3g33570 Tp3g33680 Tp3g33690 Tp3g33700 Tp3g33710 Tp3g33890
Tp3g33980 Tp3g33990 Tp3g34170 Tp4g00120 Tp4g00140 Tp4g01850 Tp4g02190 Tp4g02380 Tp4g02390 Tp4g03060 Tp4g03100 Tp4g03420 Tp4g04970 Tp4g05830 Tp4g06310 Tp4g10000 Tp4g10510 Tp4g11280 Tp4g11290 Tp4g12020 Tp4g12640 Tp4g12910 Tp4g13700 Tp4g14000 Tp4g14550
Tp4g14640 Tp4g14890 Tp4g15220 Tp4g15270 Tp4g15330 Tp4g15340 Tp4g15900 Tp4g15910 Tp4g16980 Tp4g18940 Tp4g18970 Tp4g20060 Tp4g20360 Tp4g21020 Tp4g22030 Tp4g22380 Tp4g22830 Tp4g23490 Tp4g25010 Tp4g25990 Tp4g26070 Tp4g26280 Tp4g26340 Tp4g26850 Tp4g27820
Tp4g28010 Tp4g28180 Tp4g28190 Tp4g28230 Tp4g28340 Tp4g28920 Tp4g29660 Tp4g30040 Tp5g00140 Tp5g00650 Tp5g01310 Tp5g01490 Tp5g01870 Tp5g01880 Tp5g02480 Tp5g02780 Tp5g02810 Tp5g02890 Tp5g03020 Tp5g03210 Tp5g04000 Tp5g04430 Tp5g06390 Tp5g07760 Tp5g07940
Tp5g08840 Tp5g09070 Tp5g09290 Tp5g09430 Tp5g10440 Tp5g10450 Tp5g10720 Tp5g11360 Tp5g11370 Tp5g12560 Tp5g13050 Tp5g13520 Tp5g14040 Tp5g14050 Tp5g14270 Tp5g14500 Tp5g16350 Tp5g17520 Tp5g18250 Tp5g19670 Tp5g20210 Tp5g22590 Tp5g22970 Tp5g23560 Tp5g25090
Tp5g25530 Tp5g25670 Tp5g25790 Tp5g25870 Tp5g26530 Tp5g26750 Tp5g26870 Tp5g28880 Tp5g28930 Tp5g29250 Tp5g29410 Tp5g29610 Tp5g32260 Tp5g32580 Tp5g32920 Tp5g33010 Tp5g33380 Tp5g34240 Tp5g34720 Tp5g35410 Tp5g35610 Tp6g00150 Tp6g00230 Tp6g00710 Tp6g00750
Tp6g01270 Tp6g01500 Tp6g02080 Tp6g02090 Tp6g03130 Tp6g04140 Tp6g04260 Tp6g04310 Tp6g04980 Tp6g05090 Tp6g05410 Tp6g05520 Tp6g05700 Tp6g06650 Tp6g07430 Tp6g08640 Tp6g11240 Tp6g11850 Tp6g12210 Tp6g12470 Tp6g12970 Tp6g13100 Tp6g13590 Tp6g14230 Tp6g14590
Tp6g14630 Tp6g15100 Tp6g15220 Tp6g15350 Tp6g15530 Tp6g15590 Tp6g16130 Tp6g16980 Tp6g17560 Tp6g18820 Tp6g18920 Tp6g19920 Tp6g19990 Tp6g20270 Tp6g22000 Tp6g22160 Tp6g23010 Tp6g23910 Tp6g24040 Tp6g24570 Tp6g25300 Tp6g25390 Tp6g25490 Tp6g25590 Tp6g25660
Tp6g26020 Tp6g26550 Tp6g26960 Tp6g27300 Tp6g28710 Tp6g29470 Tp6g29960 Tp6g30150 Tp6g30160 Tp6g30300 Tp6g30310 Tp6g30380 Tp6g30420 Tp6g30990 Tp6g32320 Tp6g32420 Tp6g32570 Tp6g32600 Tp6g32810 Tp6g33290 Tp6g33580 Tp6g33590 Tp6g33660 Tp6g34310 Tp6g34540
Tp6g35310 Tp6g35320 Tp6g35330 Tp6g35540 Tp6g36120 Tp6g36190 Tp6g36330 Tp6g37230 Tp6g38190 Tp6g38310 Tp6g39630 Tp6g40390 Tp6g40540 Tp6g40770 Tp6g40930 Tp6g41010 Tp6g41160 Tp7g00210 Tp7g01340 Tp7g01770 Tp7g01810 Tp7g01990 Tp7g02570 Tp7g03120 Tp7g05370
Tp7g05690 Tp7g05720 Tp7g05910 Tp7g06870 Tp7g09010 Tp7g10330 Tp7g10680 Tp7g10960 Tp7g11130 Tp7g12110 Tp7g12120 Tp7g13060 Tp7g13140 Tp7g13400 Tp7g13580 Tp7g13690 Tp7g13870 Tp7g14860 Tp7g15360 Tp7g16990 Tp7g17950 Tp7g18100 Tp7g19170 Tp7g19630 Tp7g19640
Tp7g20080 Tp7g21760 Tp7g22260 Tp7g22960 Tp7g23570 Tp7g23690 Tp7g23700 Tp7g24270 Tp7g24950 Tp7g25430 Tp7g25850 Tp7g26140 Tp7g26420 Tp7g26920 Tp7g27260 Tp7g27660 Tp7g27700 Tp7g28010 Tp7g28160 Tp7g28210 Tp7g28440 Tp7g28690 Tp7g28740 Tp7g28760 Tp7g28770
Tp7g29150 Tp7g29210 Tp7g29320 Tp7g29500 Tp7g29810 Tp7g30000 Tp7g30200 Tp7g30420 Tp7g30900 Tp7g31240 Tp7g31950 Tp7g35090 Tp7g35280 Tp7g35320 Tp7g37190 Tp7g37410 Tp7g37520 Tp7g37570
